A KEGG organism pathway
Organism: Luteibacter aegosomatis (Prokaryotes > Bacteria > other Gammaproteobacteria > Luteibacter)
Genes are placed on KEGG's reference pathway by orthology. The organism may not use every step.
Only part of this genome's gene assignments is listed here.

[Reactions]
- D-Glucose 1-phosphate => dTDP-glucose. dTTP + D-Glucose 1-phosphate <=> Diphosphate + dTDP-glucose (R02328, EC 2.7.7.24). Catalysed by glucose-1-phosphate thymidylyltransferase: rfbA (L2Y94_03980).
- dTDP-glucose => dTDP-4-oxo-6-deoxy-D-glucose. dTDP-glucose <=> dTDP-4-oxo-6-deoxy-D-glucose + H2O (R06513, EC 4.2.1.46). Catalysed by dTDP-glucose 4,6-dehydratase: rfbB (L2Y94_03985).

This pathway is Acarbose and validamycin biosynthesis - Luteibacter aegosomatis.
KEGG pathway laeg00525
Class: Metabolism > Biosynthesis of other secondary metabolites
